CDP-diacylglycerol biosynthesis in Lentzea jiangxiensis

Class: Phospholipid metabolism. Proteins placed by automatic annotation (unreviewed entries).

Sub-pathway: CDP-diacylglycerol from sn-glycerol 3-phosphate
Step 3 of 3: phosphatidate cytidylyltransferase (EC 2.7.7.41). Genes: SAMN05421507_1011077 (A0A1H0G5K6)
  a 1,2-diacyl-sn-glycero-3-phosphate + CTP + H(+) = a CDP-1,2-diacyl-sn-glycerol + diphosphate [RHEA:16229]
